XMP biosynthesis via salvage pathway in Facklamia hominis CCUG 36813

Class: Purine metabolism. Proteins placed by automatic annotation (unreviewed entries).

Sub-pathway: XMP from xanthine
Step 1 of 1: xanthine phosphoribosyltransferase (EC 2.4.2.22). Genes: xpt (HMPREF9706_00101, K1M173)
  XMP + diphosphate = xanthine + 5-phospho-alpha-D-ribose 1-diphosphate [RHEA:10800]
